Cronobacter condimenti 1330 LMG 26250
=====================================

Carbohydrate-active enzymes of this genome, by CAZy family (locus or protein name [GenBank protein]).
Taxonomy ID: 1073999
Lineage: cellular organisms; Bacteria; Pseudomonadati; Pseudomonadota; Gammaproteobacteria; Enterobacterales; Enterobacteriaceae; Cronobacter; Cronobacter condimenti
Glycoside Hydrolases (GH) in 64 proteins; GlycosylTransferases (GT) in 46 proteins; Polysaccharide Lyases (PL) in 3 proteins; Carbohydrate Esterases (CE) in 4 proteins; Carbohydrate-Binding Modules (CBM) in 12 proteins

GH1
  AFK62_16005 [ALB63907.1]
  AFK62_06455 [ALB62161.1]
  AFK62_16160 [ALB63937.1]
  AFK62_06460 [ALB62162.1]
  AFK62_02940 [ALB61522.1]
  AFK62_20580 [ALB64939.1]
  AFK62_08900 [ALB64744.1]
GH2
  AFK62_04515 (LacZ) [ALB61804.1]
  AFK62_09695 [ALB64754.1]
GH3
  AFK62_07890 [ALB62431.1]
  AFK62_08560 [ALB62546.1]
  AFK62_12835 [ALB63333.1]
GH4
  AFK62_08520 [ALB62539.1]
  AFK62_14760 [ALB63685.1]
GH8
  AFK62_19105 [ALB64489.1]
GH13
  AFK62_05720 [ALB62029.1]
  AFK62_10445 [ALB62898.1]
  AFK62_05715 [ALB62028.1]
  AFK62_17105 [ALB64114.1]
  AFK62_09450 [ALB62712.1]
  AFK62_20020 [ALB64841.1]
  AFK62_19360 (MalS) [ALB64538.1]
GH15
  AFK62_04615 [ALB61821.1]
GH18+CBM5
  AFK62_03370 [ALB61598.1]
GH20
  AFK62_05980 [ALB62073.1]
GH23
  AFK62_16910 (MltC) [ALB64079.1]
  AFK62_14910 [ALB63714.1]
  AFK62_11145 [ALB63023.1]
  AFK62_03220 [ALB61572.1]
GH23+CBM50
  AFK62_04230 (MltD) [ALB61755.1]
GH24
  AFK62_13900 [ALB63528.1]
  AFK62_16685 [ALB64037.1]
GH31
  AFK62_06615 [ALB62192.1]
  AFK62_19825 [ALB64627.1]
  AFK62_19370 [ALB64539.1]
GH32
  AFK62_02430 [ALB61428.1]
GH36
  AFK62_00890 [ALB61163.1]
GH37
  AFK62_11125 (TreA) [ALB63019.1]
  AFK62_09700 (TreF) [ALB62757.1]
GH42
  AFK62_02890 [ALB61512.1]
GH43
  AFK62_03765 [ALB61674.1]
GH43+CBM91
  AFK62_16400 [ALB63983.1]
GH51
  AFK62_09220 [ALB62669.1]
GH53
  AFK62_02885 [ALB61511.1]
GH65
  AFK62_10410 [ALB62891.1]
GH73
  AFK62_07750 (FlgJ) [ALB62404.1]
GH77
  AFK62_18695 (MalQ) [ALB64409.1]
GH88
  AFK62_06780 [ALB62223.1]
GH102
  AFK62_15865 (MltA) [ALB63882.1]
GH103
  AFK62_15535 [ALB63817.1]
GH105
  AFK62_11695 [ALB63126.1]
  AFK62_20525 [ALB64929.1]
GH127
  AFK62_08055 [ALB62462.1]
GH154
  AFK62_06790 [ALB62225.1]
GH186
  AFK62_07600 (MdoG) [ALB62374.1]
  AFK62_10090 (MdoD) [ALB62831.1]
GHnc
  AFK62_00355 [ALB61069.1]
  AFK62_19355 [ALB64537.1]
  AFK62_07840 [ALB62422.1]
GT1
  AFK62_16930 [ALB64082.1]
  AFK62_16820 [ALB64063.1]
GT2
  AFK62_12620 [ALB63293.1]
  AFK62_07605 [ALB62375.1]
  AFK62_12640 [ALB63297.1]
  AFK62_11230 [ALB63036.1]
  AFK62_16940 [ALB64084.1]
  AFK62_09665 [ALB62751.1]
  AFK62_03185 [ALB61566.1]
  AFK62_19605 [ALB64584.1]
  AFK62_19420 [ALB64548.1]
  AFK62_19615 [ALB64586.1]
  AFK62_19115 (BcsA) [ALB64491.1]
  AFK62_19535 [ALB64571.1]
GT4
  AFK62_12565 [ALB63282.1]
  AFK62_12520 [ALB63273.1]
  AFK62_12630 [ALB63295.1]
  AFK62_12595 [ALB63288.1]
  AFK62_19600 [ALB64583.1]
  AFK62_19595 [ALB64582.1]
GT5
  AFK62_18745 (GlgA) [ALB64417.1]
GT9
  AFK62_19565 [ALB64577.1]
  AFK62_19560 [ALB64576.1]
  AFK62_19590 [ALB64581.1]
GT19
  AFK62_04075 (LpxB) [ALB61731.1]
GT20
  AFK62_11810 [ALB63148.1]
  AFK62_18990 [ALB64466.1]
GT26
  AFK62_01325 [ALB61239.1]
GT28
  AFK62_03665 (MurG) [ALB61656.1]
GT30
  AFK62_19610 [ALB64585.1]
GT35
  AFK62_18740 [ALB64416.1]
  AFK62_18700 [ALB64410.1]
GT41
  AFK62_12050 [ALB63191.1]
GT51
  AFK62_02085 (MtgA) [ALB61367.1]
  AFK62_14745 [ALB63682.1]
  AFK62_03925 (MrcB) [ALB61703.1]
  AFK62_18555 (MrcA) [ALB64381.1]
GT56
  AFK62_01315 [ALB61237.1]
GT73
  AFK62_19570 [ALB64578.1]
GT107+GT107
  AFK62_03200 [ALB61569.1]
GT112
  AFK62_08625 [ALB62558.1]
GT119
  AFK62_05795 [ALB62043.1]
  AFK62_03660 [ALB61655.1]
GT120
  AFK62_01320 [ALB61238.1]
GT121
  AFK62_19575 [ALB64579.1]
GTnc
  AFK62_12535 [ALB63276.1]
PL2
  AFK62_02835 [ALB61501.1]
PL22
  AFK62_16070 [ALB63920.1]
  AFK62_16060 [ALB63918.1]
CE8
  AFK62_06320 [ALB62135.1]
  AFK62_09345 [ALB62691.1]
CE9
  AFK62_05950 (NagA) [ALB62067.1]
CE11
  AFK62_03695 (LpxC) [ALB61662.1]
CBM34+GH13
  AFK62_04940 [ALB61882.1]
CBM48+GH13
  AFK62_18755 [ALB64419.1]
  AFK62_20015 [ALB64840.1]
  AFK62_18760 [ALB64420.1]
  AFK62_20025 [ALB64842.1]
CBM50
  AFK62_11645 [ALB63116.1]
  AFK62_15640 (NlpD) [ALB63838.1]
  AFK62_16095 [ALB63924.1]
  AFK62_11570 [ALB63101.1]